Polypeptide chain elongation in Anaerobacillus alkalidiazotrophicus

Class: Protein biosynthesis. Proteins placed by automatic annotation (unreviewed entries).

Other members. Genes: efp (BKP45_09525, A0A1S2M9E5)
